Regulon: Achn284751 targets (part 3 of 5)
Species: Actinidia chinensis
Database: PlantRegMap
Method: promoter scan with the factor's binding motif, no further support

Genes with the motif in their promoter, continued:
Achn107021, Achn046701, Achn367121, Achn297621, Achn133121, Achn274881, Achn041961, Achn048891, Achn371281, Achn097461, Achn290111, Achn209141, Achn267841, Achn312031, Achn029081, Achn090001, Achn063471, Achn138641, Achn121941, Achn200581, Achn157111, Achn232451, Achn326491, Achn374801, Achn080621,
Achn068811, Achn207391, Achn383241, Achn130731, Achn236621, Achn355381, Achn005241, Achn257561, Achn314751, Achn062281, Achn058161, Achn346481, Achn037431, Achn363811, Achn329041, Achn166551, Achn215751, Achn281131, Achn049351, Achn347971, Achn356561, Achn271381, Achn361471, Achn330011, Achn224981,
Achn302471, Achn363411, Achn095471, Achn268571, Achn232371, Achn323631, Achn276461, Achn085081, Achn078581, Achn161501, Achn248101, Achn024841, Achn272241, Achn007791, Achn135761, Achn044331, Achn019911, Achn331881, Achn312051, Achn331221, Achn202801, Achn126771, Achn305461, Achn106541, Achn171901,
Achn305401, Achn068581, Achn162761, Achn257821, Achn092301, Achn317801, Achn368641, Achn226931, Achn370711, Achn288881, Achn118971, Achn255331, Achn123791, Achn114701, Achn205481, Achn084591, Achn024791, Achn351521, Achn061851, Achn116631, Achn159031, Achn079021, Achn373371, Achn327541, Achn171361,
Achn192511, Achn232511, Achn050371, Achn325501, Achn024881, Achn381131, Achn291021, Achn381821, Achn297941, Achn237091, Achn245061, Achn078611, Achn347081, Achn112331, Achn283191, Achn050541, Achn155061, Achn181651, Achn078021, Achn320911, Achn378041, Achn342271, Achn309791, Achn377921, Achn206361,
Achn203751, Achn155531, Achn110791, Achn307321, Achn245401, Achn136011, Achn371721, Achn176101, Achn190351, Achn278701, Achn191131, Achn327551, Achn198541, Achn369601, Achn240771, Achn174031, Achn074041, Achn167951, Achn191771, Achn241931, Achn033721, Achn123091, Achn262741, Achn061051, Achn283331,
Achn177541, Achn159321, Achn309051, Achn266701, Achn122621, Achn009451, Achn078511, Achn027591, Achn280371, Achn337891, Achn205971, Achn131671, Achn192961, Achn153161, Achn345141, Achn187231, Achn370541, Achn316071, Achn315671, Achn203111, Achn153171, Achn322731, Achn014101, Achn364801, Achn013271,
Achn202511, Achn187851, Achn339281, Achn295281, Achn239971, Achn039401, Achn382811, Achn064531, Achn388891, Achn145931, Achn029011, Achn140381, Achn324321, Achn261091, Achn185661, Achn198901, Achn163481, Achn014611, Achn337291, Achn237311, Achn273551, Achn135651, Achn355151, Achn261821, Achn024231,
Achn381571, Achn076841, Achn373391, Achn077881, Achn305441, Achn028021, Achn374761, Achn128221, Achn302391, Achn201921, Achn100061, Achn185321, Achn117471, Achn208571, Achn098421, Achn375781, Achn332221, Achn214511, Achn361531, Achn267351, Achn262471, Achn177651, Achn105221, Achn220591, Achn119251,
Achn283551, Achn158361, Achn359671, Achn105131, Achn305181, Achn022751, Achn224701, Achn145371, Achn271611, Achn279461, Achn193961, Achn360501, Achn190511, Achn159641, Achn195181, Achn143961, Achn023301, Achn318281, Achn270621, Achn382031, Achn146331, Achn225041, Achn026241, Achn197331, Achn323871,
Achn108291, Achn023871, Achn355441, Achn225321, Achn216541, Achn367181, Achn190331, Achn349521, Achn140611, Achn246411, Achn228451, Achn334171, Achn339051, Achn369411, Achn279861, Achn323661, Achn218381, Achn311561, Achn034351, Achn150551, Achn140961, Achn211261, Achn054421, Achn335391, Achn113191,
Achn155731, Achn092291, Achn005301, Achn063301, Achn231751, Achn060901, Achn133831, Achn325461, Achn366611, Achn164151, Achn311281, Achn141731, Achn082081, Achn147391, Achn374121, Achn264671, Achn225161, Achn103011, Achn356331, Achn134531, Achn352281, Achn033491, Achn203021, Achn342941, Achn214541,
Achn083501, Achn107601, Achn259281, Achn115281, Achn358521, Achn103111, Achn264821, Achn006391, Achn205751, Achn234961, Achn279081, Achn071831, Achn081221, Achn387321, Achn205901, Achn107961, Achn355351, Achn231131, Achn278671, Achn016711, Achn192691, Achn324511, Achn021401, Achn231631, Achn329581,
Achn300751, Achn275951, Achn114761, Achn106661, Achn076081, Achn373161, Achn343551, Achn004791, Achn355681, Achn006951, Achn113291, Achn294021, Achn113671, Achn064691, Achn159741, Achn354171, Achn380611, Achn101921, Achn365971, Achn035181, Achn135281, Achn186541, Achn354851, Achn079261, Achn377541,
Achn329081, Achn155141, Achn256801, Achn021561, Achn206251, Achn387741, Achn058591, Achn319261, Achn195921, Achn174411, Achn216901, Achn286691, Achn290001, Achn025751, Achn199221, Achn127411, Achn125261, Achn154491, Achn117621, Achn368311, Achn261851, Achn141031, Achn275901, Achn044231, Achn071401,
Achn221421, Achn136841, Achn040561, Achn208151, Achn341001, Achn232261, Achn190661, Achn348381, Achn020521, Achn372371, Achn030721, Achn098401, Achn127361, Achn044641, Achn186821, Achn370841, Achn137591, Achn327281, Achn058491, Achn172431, Achn267961, Achn222781, Achn298121, Achn336211, Achn350491,
Achn144361, Achn017741, Achn112741, Achn311521, Achn045481, Achn297541, Achn339601, Achn354221, Achn300721, Achn180561, Achn229151, Achn355891, Achn140591, Achn006531, Achn258351, Achn132891, Achn154351, Achn137501, Achn284791, Achn285001, Achn259091, Achn232901, Achn284151, Achn202561, Achn190281,
Achn199241, Achn167501, Achn376451, Achn024971, Achn043601, Achn387451, Achn123861, Achn088931, Achn007081, Achn282171, Achn188291, Achn171951, Achn303281, Achn315051, Achn318091, Achn053191, Achn167121, Achn041241, Achn081181, Achn307411, Achn313391, Achn283521, Achn054201, Achn294951, Achn295851,
Achn379371, Achn231121, Achn093011, Achn076101, Achn220931, Achn354361, Achn215801, Achn225951, Achn246501, Achn249761, Achn223261, Achn183561, Achn109551, Achn320691, Achn216341, Achn000551, Achn025921, Achn015521, Achn364841, Achn048941, Achn186211, Achn343151, Achn167351, Achn050511, Achn121071,
Achn070471, Achn081521, Achn023171, Achn054511, Achn037061, Achn176171, Achn013821, Achn031971, Achn309411, Achn328441, Achn060591, Achn293221, Achn316541, Achn083031, Achn313461, Achn297881, Achn127031, Achn215691, Achn271031, Achn345071, Achn206831, Achn085091, Achn353671, Achn276071, Achn341911,
Achn200011, Achn006431, Achn142231, Achn285501, Achn258071, Achn120791, Achn175151, Achn126231, Achn189141, Achn284701, Achn287021, Achn013861, Achn158821, Achn257211, Achn250161, Achn278971, Achn288471, Achn140361, Achn055131, Achn073471, Achn334601, Achn038811, Achn076891, Achn152911, Achn366321,
Achn093021, Achn201271, Achn027041, Achn387821, Achn221631, Achn095971, Achn123451, Achn160351, Achn184891, Achn279951, Achn209601, Achn240861, Achn190471, Achn180361, Achn299241, Achn198991, Achn093671, Achn039951, Achn281931, Achn107371, Achn046901, Achn218421, Achn367631, Achn226501, Achn115491,
Achn186091, Achn363131, Achn199461, Achn290851, Achn009691, Achn160821, Achn148791, Achn115351, Achn362911, Achn383891, Achn241111, Achn113771, Achn254121, Achn150301, Achn236161, Achn297921, Achn206171, Achn048121, Achn181051, Achn141211, Achn279511, Achn165481, Achn034941, Achn277611, Achn016021,
Achn150171, Achn098111, Achn107581, Achn350111, Achn371511, Achn209321, Achn116041, Achn144431, Achn031491, Achn087801, Achn075911, Achn303431, Achn126561, Achn151571, Achn096021, Achn107331, Achn046251, Achn353001, Achn015001, Achn174921, Achn186181, Achn061381, Achn219731, Achn200341, Achn007871,
Achn012781, Achn163741, Achn329131, Achn145441, Achn359801, Achn362691, Achn003491, Achn308201, Achn311901, Achn270571, Achn079171, Achn118451, Achn013171, Achn307471, Achn295521, Achn182731, Achn313881, Achn123821, Achn335721, Achn200311, Achn025701, Achn120641, Achn006941, Achn276021, Achn089151,
Achn343851, Achn116771, Achn245421, Achn112561, Achn081761, Achn051581, Achn044931, Achn225781, Achn032071, Achn135301, Achn284991, Achn331131, Achn257811, Achn185641, Achn149001, Achn259341, Achn132681, Achn253691, Achn193681, Achn304871, Achn089551, Achn131491, Achn250741, Achn132811, Achn234911,
Achn327981, Achn154201, Achn242091, Achn299591, Achn132561, Achn152291, Achn179861, Achn356921, Achn054581, Achn104421, Achn036581, Achn140991, Achn056931, Achn272551, Achn090781, Achn055051, Achn126811, Achn039621, Achn225311, Achn035121, Achn378441, Achn243001, Achn102911, Achn301231, Achn174711,
Achn258691, Achn293231, Achn267141, Achn096791, Achn118491, Achn044881, Achn145751, Achn293611, Achn307731, Achn213391, Achn051531, Achn323621, Achn200451, Achn344881, Achn242031, Achn256471, Achn270561, Achn310851, Achn126751, Achn369501, Achn352081, Achn200271, Achn174611, Achn059961, Achn269971,
Achn188721, Achn381541, Achn015061, Achn114101, Achn384221, Achn201131, Achn019261, Achn365201, Achn002901, Achn264311, Achn145971, Achn354591, Achn383831, Achn135921, Achn168751, Achn178021, Achn253641, Achn090521, Achn342791, Achn076171, Achn303361, Achn065381, Achn195521, Achn202681, Achn321981,
Achn317011, Achn215071, Achn359361, Achn220531, Achn166381, Achn023231, Achn248261, Achn263961, Achn243021, Achn220721, Achn303041, Achn183521, Achn337281, Achn352541, Achn299711, Achn211531, Achn200041, Achn234701, Achn384271, Achn116551, Achn082731, Achn166671, Achn167371, Achn221601, Achn124311,
Achn351641, Achn255481, Achn316401, Achn272531, Achn132531, Achn199581, Achn005441, Achn184981, Achn206351, Achn260551, Achn060611, Achn051791, Achn336361, Achn170901, Achn261601, Achn150111, Achn159631, Achn032051, Achn103251, Achn220781, Achn134631, Achn073891, Achn084121, Achn168741, Achn119761,
Achn139361, Achn330751, Achn147271, Achn115321, Achn100041, Achn220411, Achn174741, Achn266541, Achn274981, Achn053801, Achn233611, Achn100781, Achn205861, Achn078971, Achn050431, Achn317741, Achn182311, Achn241771, Achn312201, Achn311891, Achn202151, Achn179701, Achn284981, Achn342871, Achn337421,
Achn318861, Achn288171, Achn376031, Achn245671, Achn383581, Achn314231, Achn013141, Achn348181, Achn116121, Achn032491, Achn279401, Achn232621, Achn142791, Achn081151, Achn214961, Achn098781, Achn183991, Achn297381, Achn119051, Achn368181, Achn001291, Achn246631, Achn034301, Achn214891, Achn185151,
Achn172441, Achn321521, Achn240911, Achn168241, Achn066271, Achn298531, Achn208141, Achn353821, Achn074571, Achn260381, Achn034841, Achn325771, Achn296021, Achn122791, Achn240211, Achn055361, Achn277391, Achn005401, Achn200071, Achn182621, Achn196321, Achn078631, Achn044831, Achn214051, Achn291511,
Achn003811, Achn300551, Achn238861, Achn197601, Achn285901, Achn312471, Achn065011, Achn145121, Achn060311, Achn014441, Achn315631, Achn091381, Achn241411, Achn036761, Achn373451, Achn241681, Achn061451, Achn309161, Achn240311, Achn238371, Achn215631, Achn347311, Achn018631, Achn234451, Achn102251,
Achn204801, Achn171141, Achn220741, Achn136001, Achn014971, Achn038421, Achn040571, Achn188251, Achn066681, Achn137721, Achn153111, Achn059601, Achn002881, Achn190371, Achn295221, Achn059901, Achn346791, Achn163381, Achn351021, Achn135521, Achn143491, Achn379821, Achn049361, Achn359411, Achn183291,
Achn145271, Achn359271, Achn021541, Achn131891, Achn152401, Achn344011, Achn363161, Achn217981, Achn243701, Achn192721, Achn222461, Achn303271, Achn157971, Achn339101, Achn116831, Achn373171, Achn390881, Achn119331, Achn056321, Achn356351, Achn254251, Achn319721, Achn136511, Achn187061, Achn219661,
Achn250221, Achn114331, Achn205801, Achn201591, Achn170741, Achn281531, Achn329331, Achn062601, Achn088241, Achn379141, Achn101481, Achn189301, Achn161021, Achn002021, Achn018141, Achn371861, Achn053091, Achn141791, Achn117081, Achn128041, Achn095221, Achn332971, Achn240441, Achn389481, Achn219931,
Achn303241, Achn222281, Achn378531, Achn093461, Achn213651, Achn041371, Achn373911, Achn243121, Achn109201, Achn146181, Achn208841, Achn061031, Achn145361, Achn146521, Achn276521, Achn098121, Achn133791, Achn353921, Achn121921, Achn106281, Achn339161, Achn253741, Achn299531, Achn082831, Achn240811,
Achn350531, Achn006211, Achn246711, Achn183541, Achn171741, Achn085651, Achn165831, Achn359181, Achn083781, Achn196271, Achn013401, Achn003121, Achn020281, Achn099281, Achn011201, Achn091841, Achn311131, Achn132841, Achn028591, Achn037961, Achn076181, Achn365941, Achn390311, Achn302711, Achn105361,
Achn257721, Achn131331, Achn391091, Achn300901, Achn057701, Achn208481, Achn219201, Achn365831, Achn042351, Achn035601, Achn186361, Achn119341, Achn079621, Achn057921, Achn246791, Achn051601, Achn048391, Achn079131, Achn351811, Achn336581, Achn369221, Achn305791, Achn185991, Achn122891, Achn155111,
Achn007071, Achn130491, Achn154321, Achn172641, Achn129311, Achn274581, Achn207281, Achn007481, Achn270741, Achn068711, Achn206841, Achn261021, Achn341951, Achn266671, Achn046821, Achn314011, Achn375241, Achn278161, Achn364951, Achn232351, Achn243131, Achn008211, Achn323261, Achn133681, Achn139931,
Achn061691, Achn116101, Achn121861, Achn244961, Achn180701, Achn337231, Achn252281, Achn359911, Achn278611, Achn345751, Achn336491, Achn307421, Achn157801, Achn118801, Achn236511, Achn278791, Achn356141, Achn122801, Achn181271, Achn047101, Achn123271, Achn380831, Achn347831, Achn106491, Achn070501,
Achn259501, Achn198201, Achn052181, Achn151561, Achn338261, Achn112211, Achn356991, Achn143121, Achn342831, Achn092331, Achn086711, Achn350401, Achn025531, Achn077911, Achn182491, Achn058671, Achn189071, Achn266871, Achn148171, Achn365021, Achn330961, Achn128781, Achn315721, Achn243741, Achn195601,
Achn203401, Achn135361, Achn331701, Achn014641, Achn123721, Achn078221, Achn261841, Achn189791, Achn217811, Achn382661, Achn216091, Achn348331, Achn119751, Achn097951, Achn119881, Achn244361, Achn124551, Achn265141, Achn341521, Achn232801, Achn182411, Achn231421, Achn363191, Achn224991, Achn026471,
Achn109421, Achn360771, Achn298711, Achn019101, Achn295061, Achn155551, Achn060091, Achn068231, Achn251101, Achn301821, Achn212921, Achn016191, Achn315711, Achn109961, Achn377231, Achn128281, Achn008581, Achn326891, Achn137461, Achn066531, Achn228661, Achn362721, Achn267511, Achn341231, Achn051541,
Achn159431, Achn319001, Achn248561, Achn073981, Achn308661, Achn024001, Achn195981, Achn011081, Achn180461, Achn125671, Achn188361, Achn074171, Achn201581, Achn185431, Achn132821, Achn059281, Achn104201, Achn095531, Achn270601, Achn310321, Achn319691, Achn227081, Achn158741, Achn103361, Achn351761,
Achn128771, Achn332451, Achn166111, Achn169861, Achn176131, Achn341171, Achn210361, Achn077861, Achn124621, Achn226871, Achn141821, Achn236111, Achn358721, Achn241481, Achn021381, Achn249031, Achn364241, Achn232991, Achn269121, Achn202621, Achn244701, Achn318191, Achn358051, Achn108381, Achn234051,
Achn214171, Achn192061, Achn147771, Achn018151, Achn100861, Achn293621, Achn120851, Achn285491, Achn282341, Achn178511, Achn211751, Achn093641, Achn065791, Achn276561, Achn206641, Achn224761, Achn291471, Achn161271, Achn286121, Achn331011, Achn364471, Achn211791, Achn226921, Achn008971, Achn113391,
Achn383541, Achn069801, Achn312821, Achn040451, Achn125301, Achn295461, Achn294981, Achn289431, Achn325831, Achn044451, Achn204681, Achn269291, Achn265501, Achn361251, Achn043971, Achn142911, Achn176031, Achn037031, Achn161381, Achn284131, Achn002751, Achn098961, Achn211431, Achn096551, Achn105121,
Achn066331, Achn138221, Achn044431, Achn349841, Achn069861, Achn284061, Achn344001, Achn053861, Achn282861, Achn252591, Achn375211, Achn291841, Achn189021, Achn362631, Achn131551, Achn097031, Achn318471, Achn312001, Achn337351, Achn151411, Achn127831, Achn328751, Achn250061, Achn253871, Achn003481,
Achn057341, Achn124351, Achn099501, Achn186311, Achn151621, Achn274401, Achn293251, Achn213351, Achn300621, Achn339891, Achn045871, Achn208181, Achn158351, Achn086971, Achn190691, Achn052871, Achn308611, Achn101541, Achn226551, Achn183441, Achn326621, Achn360761, Achn376941, Achn280001, Achn280061,
Achn102761, Achn378171, Achn286491, Achn132951, Achn292821, Achn377881, Achn045151, Achn131841, Achn373121, Achn342141, Achn231341, Achn263211, Achn108771, Achn320811, Achn016241, Achn239451, Achn164331, Achn254841, Achn055331, Achn102981, Achn151871, Achn224371, Achn390291, Achn339971, Achn340501,
Achn362471, Achn367061, Achn001951, Achn114151, Achn259841, Achn077271, Achn136701, Achn079671, Achn267621, Achn098611, Achn023141, Achn084381, Achn190311, Achn209261, Achn222881, Achn233291, Achn059831, Achn263711, Achn047681, Achn353981, Achn304151, Achn118461, Achn356431, Achn270441, Achn102481,
Achn190321, Achn246571, Achn133661, Achn310081, Achn264411, Achn018841, Achn012701, Achn345971, Achn309001, Achn351321, Achn001351, Achn186631, Achn193221, Achn319961, Achn371301, Achn136971, Achn148011, Achn088011, Achn249161, Achn359741, Achn245301, Achn339481, Achn291821, Achn235401, Achn071071,
Achn297701, Achn071791, Achn245541, Achn179111, Achn304211, Achn328081, Achn169651, Achn340241, Achn180291, Achn199471, Achn375921, Achn339211, Achn018031, Achn366911, Achn225601, Achn037531, Achn214991, Achn191871, Achn082561, Achn330191, Achn132331, Achn327751, Achn265911, Achn049871, Achn155251,
Achn158881, Achn195471, Achn103651, Achn335601, Achn228651, Achn203611, Achn156911, Achn090751, Achn389981, Achn024051, Achn324221, Achn018501, Achn227711, Achn310591, Achn103771, Achn208561, Achn246581, Achn067681, Achn202581, Achn214461, Achn189251, Achn222111, Achn213841, Achn290531, Achn367961,
Achn352751, Achn052601, Achn095091, Achn036731, Achn194631, Achn289871, Achn273231, Achn297481, Achn058971, Achn215861, Achn181401, Achn185761, Achn217571, Achn312971, Achn107441, Achn081241, Achn106631, Achn006041, Achn014751, Achn070081, Achn163081, Achn285441, Achn374481, Achn380411, Achn071661,
Achn261051, Achn206201, Achn046811, Achn296221, Achn169691, Achn127971, Achn315121, Achn015611, Achn213081, Achn024551, Achn390261, Achn148261, Achn253941, Achn106691, Achn297151, Achn032321, Achn328211, Achn381691, Achn129621, Achn330081, Achn056621, Achn126801, Achn231881, Achn067801, Achn321371,
Achn370011, Achn136131, Achn004371, Achn232251, Achn069301, Achn381231, Achn221371, Achn089841, Achn222091, Achn270611, Achn226041, Achn356751, Achn050801, Achn387471, Achn040511, Achn275151, Achn365401, Achn113041, Achn082091, Achn095501, Achn276371, Achn016031, Achn317231, Achn000421, Achn297601,
Achn277801, Achn261691, Achn078791, Achn035581, Achn125721, Achn142821, Achn212361, Achn099171, Achn259111, Achn361771, Achn260051, Achn354331, Achn082011, Achn124851, Achn231441, Achn351951, Achn168971, Achn384231, Achn326981, Achn273031, Achn187801, Achn214001, Achn157701, Achn266831, Achn122581,
Achn236611, Achn366781, Achn251591, Achn259461, Achn241321, Achn287661, Achn135561, Achn063111, Achn022481, Achn315591, Achn017791, Achn329441, Achn377011, Achn121741, Achn233941, Achn116271, Achn314171, Achn086981, Achn193001, Achn138771, Achn208861, Achn095691, Achn158211, Achn084181, Achn031141,
Achn036401, Achn041991, Achn257691, Achn336471, Achn260761, Achn226451, Achn139521, Achn050151, Achn273601, Achn303551, Achn292131, Achn119501, Achn014311, Achn339291, Achn333751, Achn274991, Achn034531, Achn153911, Achn373891, Achn165321, Achn342571, Achn260501, Achn181701, Achn002431, Achn390091,
Achn287821, Achn365191, Achn017521, Achn299791, Achn132871, Achn209961, Achn064581, Achn070171, Achn248721, Achn109681, Achn269021, Achn353411, Achn233121, Achn079911, Achn357401, Achn183361, Achn338231, Achn044421, Achn345561, Achn099271, Achn141611, Achn059431, Achn149571, Achn265531, Achn328601,
Achn337921, Achn162961, Achn105671, Achn261171, Achn217801, Achn311861, Achn050081, Achn362611, Achn377751, Achn340701, Achn018541, Achn069431, Achn079531, Achn082701, Achn103941, Achn125761, Achn203581, Achn218901, Achn118221, Achn073451, Achn240671, Achn059361, Achn157921, Achn340261, Achn177011,
Achn317781, Achn331661, Achn345761, Achn176251, Achn168171, Achn070051, Achn157831, Achn382841, Achn174511, Achn350881, Achn359781, Achn261611, Achn139831, Achn246701, Achn140851, Achn024811, Achn230211, Achn040901, Achn331891, Achn343591, Achn351451, Achn210821, Achn133981, Achn214851, Achn287941,
Achn234371, Achn207591, Achn011691, Achn262231, Achn285211, Achn095921, Achn049231, Achn063931, Achn241341, Achn011171, Achn244341, Achn055561, Achn055731, Achn389691, Achn152101, Achn073731, Achn070531, Achn023001, Achn216771, Achn175001, Achn239701, Achn375731, Achn239201, Achn124691, Achn219561,
Achn254391, Achn032791, Achn390441, Achn381781, Achn019031, Achn218731, Achn306881, Achn065901, Achn215501, Achn230231, Achn220381, Achn128121, Achn002611, Achn181131, Achn123671, Achn390621, Achn222581, Achn051221, Achn062491, Achn055011, Achn161981, Achn021021, Achn067641, Achn078991, Achn155941,
Achn141101, Achn097741, Achn186061, Achn371891, Achn092711, Achn017691, Achn180971, Achn257131, Achn186321, Achn029861, Achn389911, Achn241361, Achn037741, Achn301381, Achn274491, Achn309681, Achn185211, Achn379811, Achn362291, Achn312651, Achn309511, Achn269591, Achn253041, Achn193181, Achn138111,
Achn096951, Achn235451, Achn200051, Achn302211, Achn143601, Achn342441, Achn045711, Achn213051, Achn190061, Achn275001, Achn021191, Achn141701, Achn157991, Achn189321, Achn197961, Achn303621, Achn038291, Achn181571, Achn077211, Achn095421, Achn246511, Achn059631, Achn172071, Achn094631, Achn166141,
Achn116891, Achn253881, Achn295931, Achn046111, Achn052281, Achn169491, Achn227761, Achn112221, Achn001061, Achn152611, Achn014341, Achn071861, Achn241721, Achn346351, Achn004151, Achn261721, Achn348721, Achn234191, Achn063761, Achn388131, Achn240851, Achn242871, Achn076751, Achn011301, Achn365901,
Achn349321, Achn363401, Achn296641, Achn382861, Achn237331, Achn278721, Achn035441, Achn034261, Achn039741, Achn024321, Achn019981, Achn174261, Achn285961, Achn072781, Achn353681, Achn290521, Achn155851, Achn130801, Achn227601, Achn297911, Achn243241, Achn016951, Achn077371, Achn243091, Achn337581,
Achn354241, Achn332441, Achn156041, Achn351411, Achn365181, Achn048321, Achn233421, Achn317821, Achn233221, Achn036921, Achn381241, Achn259981, Achn252021, Achn142961, Achn272611, Achn016561, Achn280631, Achn102751, Achn283971, Achn369551, Achn345121, Achn342561, Achn330931, Achn164691, Achn101651,
Achn033711, Achn003211, Achn060941, Achn130621, Achn125971, Achn197001, Achn018001, Achn190131, Achn222041, Achn105601, Achn097831, Achn352211, Achn087381, Achn007461, Achn375011, Achn142271, Achn119241, Achn024731, Achn059811, Achn221771, Achn297331, Achn294931, Achn055651, Achn022371, Achn286661,
Achn199121, Achn180471, Achn381431, Achn064021, Achn279961, Achn013831, Achn120221, Achn051371, Achn074901, Achn224421, Achn120031, Achn155341, Achn318991, Achn000871, Achn187121, Achn355051, Achn275551, Achn326631, Achn023391, Achn325201, Achn067441, Achn252741, Achn074911, Achn358441, Achn265281,
Achn368141, Achn236671, Achn155581, Achn240391, Achn205591, Achn336441, Achn054241, Achn186851, Achn335581, Achn100191, Achn064411, Achn328381, Achn012771, Achn294911, Achn231681, Achn068971, Achn159151, Achn134361, Achn231151, Achn177691, Achn257571, Achn132231, Achn141371, Achn152641, Achn352851,
Achn331681, Achn199231, Achn196731, Achn269491, Achn243041, Achn063481, Achn387071, Achn233171, Achn045431, Achn070621, Achn017631, Achn285761, Achn149351, Achn198371, Achn017531, Achn027011, Achn291371, Achn104721, Achn387271, Achn339071, Achn380771, Achn041301, Achn143711, Achn358871, Achn158601,
Achn362011, Achn241691, Achn287561, Achn077121, Achn199131, Achn031931, Achn328951, Achn220031, Achn276821, Achn386591, Achn377331, Achn006581, Achn215791, Achn139401, Achn175071, Achn227561, Achn137101, Achn295801, Achn142921, Achn299391, Achn069771, Achn215711, Achn203041, Achn124281, Achn032281,
Achn358801, Achn250091, Achn205321, Achn245931, Achn069131, Achn092651, Achn005031, Achn004101, Achn261791, Achn129101, Achn201211, Achn141201, Achn000921, Achn200231, Achn016081, Achn144931, Achn236151, Achn152621, Achn247111, Achn023021, Achn144281, Achn271431, Achn132741, Achn252631, Achn006551,
Achn277761, Achn378551, Achn348831, Achn334791, Achn309121, Achn156171, Achn366081, Achn292411, Achn005491, Achn132021, Achn178791, Achn005071, Achn046191, Achn378861, Achn124291, Achn146241, Achn142311, Achn273651, Achn125071, Achn184441, Achn288721, Achn025991, Achn122781, Achn190381, Achn309491,
Achn300421, Achn046711, Achn305671, Achn299811, Achn008251, Achn251771, Achn070861, Achn357651, Achn366241, Achn102721, Achn158781, Achn055121, Achn232771, Achn330761, Achn355401, Achn182921, Achn107891, Achn195261, Achn276921, Achn146321, Achn296721, Achn103281, Achn361011, Achn284951, Achn368611,
Achn305951, Achn159301, Achn025561, Achn333661, Achn041831, Achn029171, Achn270701, Achn269251, Achn382081, Achn365851, Achn336411, Achn328691, Achn316251, Achn262281, Achn316951, Achn198851, Achn001921, Achn074711, Achn141531, Achn333321, Achn161681, Achn300121, Achn135721, Achn241311, Achn254701,
Achn266571, Achn344371, Achn199651, Achn290721, Achn344681, Achn256311, Achn386571, Achn072801, Achn362451, Achn173541, Achn001571, Achn323501, Achn156301, Achn329051, Achn201121, Achn235861, Achn183901, Achn282771, Achn068171, Achn051611, Achn281291, Achn097851, Achn200841, Achn042741, Achn224871,
Achn219251, Achn133871, Achn335281, Achn163491, Achn103091, Achn259611, Achn138251, Achn108631, Achn207891, Achn220811, Achn307261, Achn069591, Achn056441, Achn120081, Achn070111, Achn167451, Achn073691, Achn341611, Achn080371, Achn064311, Achn298291, Achn248191, Achn233341, Achn064821, Achn344921,
Achn226951, Achn107561, Achn073331, Achn364141, Achn000941, Achn090651, Achn091441, Achn301791, Achn054291, Achn122411, Achn231611, Achn317161, Achn245641, Achn276381, Achn370861, Achn321131, Achn102291, Achn277221, Achn267101, Achn299351, Achn185381, Achn233981, Achn244291, Achn238431, Achn322541,
Achn384351, Achn063691, Achn129401, Achn291001, Achn040971, Achn334291, Achn171851, Achn251461, Achn006801, Achn270801, Achn227791, Achn139841, Achn354691, Achn082391, Achn120711, Achn067131, Achn319041, Achn010451, Achn094741, Achn300501, Achn290341, Achn048171, Achn259471, Achn039161, Achn277871,
Achn190441, Achn018291, Achn136481, Achn277711, Achn012981, Achn042701, Achn134071, Achn239361, Achn167101, Achn183081, Achn034521, Achn132771, Achn260831, Achn056591, Achn079301, Achn175491, Achn137351, Achn129811, Achn019611, Achn310741, Achn245221, Achn057981, Achn079501, Achn065421, Achn354731,
Achn207271, Achn061601, Achn081561, Achn063211, Achn040621, Achn370241, Achn301941, Achn125231, Achn089451, Achn152631, Achn037471, Achn336711, Achn274271, Achn213331, Achn306971, Achn114251, Achn013061, Achn089561, Achn214921, Achn259031, Achn184931, Achn368841, Achn172001, Achn209771, Achn014011,
Achn114411, Achn271961, Achn137081, Achn278981, Achn095011, Achn262191, Achn280321, Achn326111, Achn191041, Achn245211, Achn136041, Achn129661, Achn376781, Achn023451, Achn356821, Achn254881, Achn198461, Achn155561, Achn332761, Achn111051, Achn001901, Achn184841, Achn257991, Achn256791, Achn227371,
Achn387871, Achn117671, Achn374611, Achn320541, Achn336131, Achn260141, Achn271851, Achn067271, Achn195621, Achn018971, Achn181601, Achn227651, Achn267581, Achn059731, Achn321841, Achn122741, Achn141251, Achn144741, Achn117661, Achn260591, Achn331031, Achn338721, Achn140781, Achn108871, Achn301851,
Achn065561, Achn190191, Achn092581, Achn210001, Achn231321, Achn140661, Achn011041, Achn224081, Achn329841, Achn327571, Achn380731, Achn205331, Achn358851, Achn237411, Achn197091, Achn040211, Achn202541, Achn058891, Achn205731, Achn261121, Achn063461, Achn235131, Achn248951, Achn196951, Achn271281,
Achn090371, Achn384771, Achn350651, Achn350691, Achn329741, Achn077531, Achn190971, Achn349671, Achn254691, Achn002871, Achn374941, Achn310561, Achn232841, Achn307751, Achn007701, Achn158501, Achn145681, Achn321541, Achn104231, Achn082051, Achn385681, Achn155971, Achn158001, Achn129651, Achn225201,
Achn280971, Achn241181, Achn061391, Achn153041, Achn374381, Achn039831, Achn073741, Achn152431, Achn000951, Achn271921, Achn219511, Achn057821, Achn209681, Achn004111, Achn316221, Achn331311, Achn082291, Achn266781, Achn366721, Achn075321, Achn069491, Achn084841, Achn052581, Achn166631, Achn056921,
Achn268921, Achn368801, Achn027461, Achn268661, Achn049221, Achn336551, Achn284301, Achn350021, Achn257071, Achn175521, Achn002511, Achn282831, Achn320721, Achn321671, Achn130841, Achn241371, Achn326301, Achn032231, Achn071521, Achn112721, Achn301721, Achn019201, Achn380481, Achn326851, Achn132311,
Achn199601, Achn320371, Achn077291, Achn376681, Achn169891, Achn017551, Achn227111, Achn066341, Achn361191, Achn329341, Achn297751, Achn068151, Achn146171, Achn261711, Achn197051, Achn175441, Achn151251, Achn211511, Achn051041, Achn265261, Achn062191, Achn048741, Achn301561, Achn111601, Achn040601,
Achn011851, Achn020891, Achn308321, Achn037861, Achn389001, Achn148411, Achn390171, Achn015581, Achn119721, Achn172921, Achn022931, Achn251701, Achn155651, Achn010841, Achn013191, Achn344141, Achn115271, Achn287101, Achn346641, Achn265951, Achn036591, Achn319771, Achn387521, Achn150311, Achn049411,
Achn112341, Achn241711, Achn274171, Achn003741, Achn360851, Achn350981, Achn112311, Achn001081, Achn144711, Achn205651, Achn084951, Achn135241, Achn226061, Achn108031, Achn297731, Achn375771, Achn149041, Achn302701, Achn096471, Achn181261, Achn060261, Achn092201, Achn131811, Achn029321, Achn299491,
Achn326601, Achn374281, Achn381381, Achn123351, Achn063661, Achn290121, Achn043631, Achn103661, Achn325331, Achn269331, Achn123811, Achn311531, Achn186241, Achn066251, Achn333501, Achn071711, Achn221921, Achn127551, Achn051751, Achn183351, Achn011741, Achn304721, Achn352091, Achn140391, Achn026411,
Achn369721, Achn229831, Achn165191, Achn250291, Achn248921, Achn310781, Achn246471, Achn162091, Achn139241, Achn223051, Achn375131, Achn173681, Achn101771, Achn294141, Achn233561, Achn122571, Achn143741, Achn091201, Achn129441, Achn320281, Achn252691, Achn257501, Achn005951, Achn226331, Achn343451,
Achn149211, Achn206051, Achn189541, Achn070551, Achn050661, Achn013901, Achn342451, Achn094901, Achn000681, Achn144751, Achn037261, Achn186331, Achn365091, Achn041711, Achn225221, Achn311271, Achn247881, Achn020621, Achn180321, Achn323441, Achn141421, Achn235261, Achn144151, Achn135731, Achn070901,
Achn123171, Achn333241, Achn281791, Achn326321, Achn169851, Achn280011, Achn239921, Achn025601, Achn272791, Achn205001, Achn355201, Achn013571, Achn079931, Achn008301, Achn264381, Achn179421, Achn267261, Achn183201, Achn222151, Achn389531, Achn194891, Achn330941, Achn043491, Achn232361, Achn220391,
Achn016671, Achn071671, Achn024391, Achn310601, Achn048401, Achn313431, Achn228851, Achn357001, Achn276271, Achn130041, Achn178881, Achn012841, Achn080381, Achn325961, Achn246341, Achn001891, Achn154561, Achn241391, Achn204751, Achn100431, Achn252381, Achn244501, Achn075031, Achn311341, Achn083071
